Organism: Arabidopsis thaliana
Source: PlantRegMap
Method: promoter scan with the factor's binding motif, no further support

Genes with the motif in their promoter (151):
WAKL4, MKK6, TGA6, AT5G22690, AT3G09505, AT5G19120, BSL2, CRK23, AT5G47590, SK5, LCR67, PRXIIF, AT5G59732, UPI, AT3G32905, AT5G48350, NSH4, AT2G44320, AT5G32613, AT2G01060, AT1G07310, PRA1.F4, AT4G39060, AT5G65240, AT5G37010,
AT5G19840, AT1G55260, AT1G01710, UGT73C7, AT1G60720, MYB11, SNAP29, AT4G12382, AIG2L, DUO1, ELC, AT5G15620, AT4G31070, AT5G27330, AT3G32896, AT1G32585, AT5G28340, AT5G39640, AT3G62360, AT5G14820, SCPL15, AT3G30840, AT3G55700, AT2G04850, AT1G76405,
AT1G14770, AT5G53270, AT2G01820, PDX1.2, BON1, CAT3, AT2G37370, CYP705A19, TOM20-1, AT3G62370, AT5G54010, AT5G54000, AT1G25550, AT3G62310, AT1G65010, AT1G32010, AT1G61540, AT4G04077, AT2G44310, AT2G25250, OFP7, AT5G65900, AT5G63390, AT5G45220, ATG18C,
AT4G32208, AT5G56590, ATB2, AT5G25265, SAC52, CYP84A4, AT2G13547, AT1G07901, AT4G27020, FADA, AT3G13700, PFS2, AT1G52440, AT4G16970, AT1G55390, SPL12, AT1G55430, BPS2, RPL4, AT3G49305, AGP30, MLP329, HPA1, AT1G26790, HSF3,
AT2G23100, MIR402, AT5G38190, DMR6, AT3G08020, AT5G66290, AT2G01680, AT2G44330, AT1G33590, AT3G06670, AT5G38580, AT4G31080, AT4G36648, AT2G04845, AT4G20700, AT4G23440, AT2G02795, SDH3-1, AT4G16235, CRCK2, FAO3, NRP1, AT1G53080, AT5G22680, AT3G13224,
AT2G32070, AT1G36580, AT5G46013, SDH3-2, WRKY26, PDV1, AT1G57710, SCRL1, MTHSC70-2, GIP1, AT4G31408, AT5G02170, LCBK2, KCS11, EDA11, LHB1B1, AT1G76400, AT4G12690, AT5G55650, AT1G41820, EXLA2, ATCSLB05, AT2G40925, AT4G38401, P5CR,
AT5G12470

Regulon: AT2G21230 targets
Family: bZIP
Product: Basic-leucine zipper (bZIP) transcription factor family protein
